One subsystem of Chlorella Ohadii GEM (fayazsoleymani/c_ohadii_GEM), a genome-scale metabolic model of Chlorella ohadii: 3 reactions and 6 genes.
The model file names no subsystems; reactions are grouped by the subsystem or pathway that their identifiers have in BiGG, VMH, KEGG or MetaCyc, so a group may be only a fragment of its pathway.

1. 4-hydroxy-tetrahydrodipicolinate synthase;dihydrodipicolinate synthase, EC 4.3.3.7
   L-aspartate 4-semialdehyde [cytoplasm] + pyruvate [cytoplasm] + 1.38383e-05 prot_KAI7837050.1 [0] => (2S,4S)-4-hydroxy-2,3,4,5-tetrahydrodipicolinate [cytoplasm] + H2O [cytoplasm] + H+ [cytoplasm]
   Genes: KAI7838142.1

2. aspartokinase;aspartate kinase I;aspartate kinase II;aspartate kinase III_mitochondrion, EC 2.7.2.4
   ATP [mitochondrion] + L-aspartate [mitochondrion] => pmet_ASPARTATEKIN-RXN [0]
   Genes: KAI7836463.1 and KAI7842465.1 and KAI7842466.1 and KAI7846055.1

3. aspartate-semialdehyde dehydrogenase;aspartate semialdehyde dehydrogenase;aspartate-beta-semialdehyde dehydrogenase, EC 1.2.1.11
   H+ + NADPH + L-aspartyl-4-phosphate => phosphate + NADP+ + L-aspartate 4-semialdehyde  (mitochondrion)
   Genes: KAI7841084.1

Genes: KAI7838142.1, KAI7836463.1, KAI7842465.1, KAI7842466.1, KAI7846055.1, KAI7841084.1

Subsystem: dipicolinate biosynthesis